AGORA2 Campylobacter fetus subsp venerealis NCTC 10354: N-glycan degradation
Organism: Campylobacter fetus subsp venerealis NCTC 10354
4 reactions and 4 genes.

- N4-(Acetyl-Beta-D-Glucosaminyl)Asparagine + H2O <=> N-acetyl-D-glucosamine + L-asparagine in the cytosol. 1-beta-Aspartyl-N-acetyl-D-glucosaminylamine L-asparaginohydrolase, encoded by GZ985_RS06225 [WP_002850053.1].
- CMP-N-acetyl-beta-neuraminate(2-) + alpha-N-acetylneuraminosyl-(2->3)-beta-D-galactosyl-(1->4)-beta-D-glucosylceramide(1-) <=> CMP + GD3 + H+ in the cytosol. CMP-N-acetylneuraminate:alpha-N-acetylneuraminyl-2,3-beta-D-galactoside alpha-2,8-N-acetylneuraminyltransferase, encoded by CFV354_RS00655.
- alpha-N-Acetylneuraminyl-2,3-beta-D-galactosyl-R + CMP-N-acetyl-beta-neuraminate(2-) <=> alpha-N-Acetylneuraminyl-2,8-alpha-N-acetylneuraminyl-2,3-beta-D- galactosyl-R + CMP + H+ in the cytosol. CMP-N-acetylneuraminate:alpha-N-acetylneuraminyl-2,3-beta-D-galactoside alpha-2,8-N-acetylneuraminyltransferase, encoded by CFV354_RS00655.
- D-Galactosyl-1,4-beta-D-glucosyl-R + UDP-D-galactose(2-) <=> D-Galactosyl-1,3-beta-D-galactosyl-1,4-beta-D-glucosyl-R + H+ + UDP in the cytosol. UDP-alpha-D-galactose:D-galactosyl-(1->4)-beta-D-glucosyl-R 3-beta-galactosyltransferase, encoded by CFV354_RS01940 or lpxB [WP_002848448.1].